Organism: Pseudomonas vranovensis. Proteins placed by automatic annotation (unreviewed entries).

Member: anhydro-N-acetylmuramic acid kinase (EC 2.7.1.170). Genes: anmK (BHU25_08065, A0A423DVL5)
  1,6-anhydro-N-acetyl-beta-muramate + ATP + H2O = N-acetyl-D-muramate 6-phosphate + ADP + H(+) [RHEA:24952]
Member: UDP-N-acetylmuramate L-alanyl-gamma-D-glutamyl-meso-2,6-diaminoheptanedioate ligase (EC 6.3.2.45). Genes: mpl (BHU25_05795, A0A423DWD8)
  UDP-N-acetyl-alpha-D-muramate + L-alanyl-gamma-D-glutamyl-meso-2,6-diaminopimelate + ATP = UDP-N-acetyl-alpha-D-muramoyl-L-alanyl-gamma-D-glutamyl-meso-2,6-diaminopimelate + ADP + phosphate + H(+) [RHEA:29563]
Other members. Genes: nagZ (BHU25_08480, A0A423DTQ6)

Pathway: peptidoglycan recycling (cell wall biogenesis) in Pseudomonas vranovensis.
